# Cysteine and methionine metabolism - Caenibius sp. WL
KEGG pathway caen00270
Organism: Caenibius sp. WL (Prokaryotes > Bacteria > Alphaproteobacteria > Caenibius)
The steps and any description are KEGG's general ones. This genome's genes are matched to them by orthology.
Only part of this genome's gene assignments is listed here.
Class: Metabolism > Amino acid metabolism

Methionine biosynthesis, aspartate => homoserine => methionine (module M00017, complete in this genome):
1. L-Aspartate => 4-Phospho-L-aspartate. ATP + L-Aspartate <=> ADP + 4-Phospho-L-aspartate (R00480, EC 2.7.2.4). Catalysed by aspartate kinase: K5X80_06320.
2. 4-Phospho-L-aspartate => L-Aspartate 4-semialdehyde. L-Aspartate 4-semialdehyde + Orthophosphate + NADP+ <=> 4-Phospho-L-aspartate + NADPH + H+ (R02291, EC 1.2.1.11). Catalysed by aspartate-semialdehyde dehydrogenase: K5X80_09195.
3. L-Aspartate 4-semialdehyde <=> L-Homoserine. L-Homoserine + NAD+ <=> L-Aspartate 4-semialdehyde + NADH + H+ (R01773, EC 1.1.1.3). Catalysed by homoserine dehydrogenase: K5X80_01795. Alternatively: L-Homoserine + NADP+ <=> L-Aspartate 4-semialdehyde + NADPH + H+ (R01775, EC 1.1.1.3). Catalysed by homoserine dehydrogenase: K5X80_01795.
4. L-Homoserine <=> O-Succinyl-L-homoserine. Succinyl-CoA + L-Homoserine <=> CoA + O-Succinyl-L-homoserine (R01777, EC 2.3.1.46). Catalysed by homoserine O-acetyltransferase/O-succinyltransferase: K5X80_04885.
5. O-Succinyl-L-homoserine => L-Cystathionine. O-Succinyl-L-homoserine + L-Cysteine <=> L-Cystathionine + Succinate (R03260, EC 2.5.1.48). Catalysed by cystathionine gamma-synthase: metB (K5X80_04745).
6. From the product of step 3: L-Homoserine => O-Phospho-L-homoserine. Reaction R01771.
7. O-Phospho-L-homoserine => L-Cystathionine. Reaction R13363.
8. L-Cystathionine => L-Homocysteine. L-Cystathionine + H2O <=> L-Homocysteine + Ammonia + Pyruvate (R01286, EC 4.4.1.13). Catalysed by cysteine-S-conjugate beta-lyase: metC (K5X80_15015).
9. L-Homocysteine => L-Methionine. 5-Methyltetrahydrofolate + L-Homocysteine <=> Tetrahydrofolate + L-Methionine (R00946, EC 2.1.1.13). Catalysed by 5-methyltetrahydrofolate--homocysteine methyltransferase: K5X80_03165, metH (K5X80_03170).

Cysteine biosynthesis, serine => cysteine (module M00021, complete in this genome):
1. L-Serine <=> O-Acetyl-L-serine. L-Serine + Acetyl-CoA <=> O-Acetyl-L-serine + CoA (R00586, EC 2.3.1.30). Catalysed by serine O-acetyltransferase: K5X80_06860.
2. O-Acetyl-L-serine + Hydrogen sulfide => L-Cysteine. O-Acetyl-L-serine + Hydrogen sulfide <=> L-Cysteine + Acetate (R00897, EC 2.5.1.47). Catalysed by cysteine synthase: cysK (K5X80_06960), cysK (K5X80_10490), K5X80_15195.

Methionine degradation (module M00035, partly present):
1. L-Methionine => S-Adenosyl-L-methionine. Orthophosphate + Diphosphate + S-Adenosyl-L-methionine <=> ATP + L-Methionine + H2O (R00177, EC 2.5.1.6). Catalysed by S-adenosylmethionine synthetase: metK (K5X80_06125).
2. S-Adenosyl-L-methionine => S-Adenosyl-L-homocysteine. Reaction R04858.
3. S-Adenosyl-L-homocysteine => L-Homocysteine. S-Adenosyl-L-homocysteine + H2O <=> Adenosine + L-Homocysteine (R00192, EC 3.13.2.1). Catalysed by adenosylhomocysteinase: ahcY (K5X80_11335).
4. L-Serine + L-Homocysteine => L-Cystathionine. Reaction R01290.

Further reactions:
  5'-Methylthioadenosine => S-Methyl-5-thio-D-ribose 1-phosphate. 5'-Methylthioadenosine + Orthophosphate <=> Adenine + S-Methyl-5-thio-D-ribose 1-phosphate (R01402, EC 2.4.2.28). Catalysed by purine-nucleoside/S-methyl-5'-thioadenosine phosphorylase / adenosine deaminase: pgeF (K5X80_01880).
  4-Methylthio-2-oxobutanoic acid => L-Methionine. 4-Methylthio-2-oxobutanoic acid + L-Glutamate <=> L-Methionine + 2-Oxoglutarate (R07396, EC 2.6.1.57). Catalysed by aromatic-amino-acid transaminase: K5X80_01700.
  Methanethiol => L-Methionine. O-Acetyl-L-homoserine + Methanethiol <=> L-Methionine + Acetate (R00651, EC 2.5.1.49). Catalysed by O-acetylhomoserine (thiol)-lyase: K5X80_09310.
  L-Homoserine => O-Acetyl-L-homoserine. Acetyl-CoA + L-Homoserine <=> CoA + O-Acetyl-L-homoserine (R01776, EC 2.3.1.31). Catalysed by homoserine O-acetyltransferase/O-succinyltransferase: K5X80_04885.
  O-Acetyl-L-homoserine => L-Homocysteine. O-Acetyl-L-homoserine + Hydrogen sulfide <=> L-Homocysteine + Acetate (R01287, EC 2.5.1.49). Catalysed by O-acetylhomoserine (thiol)-lyase: K5X80_09310.
  O-Acetyl-L-homoserine => L-Homocysteine. O-Acetyl-L-homoserine + Thiosulfate + Thioredoxin + H+ <=> L-Homocysteine + Sulfite + Thioredoxin disulfide + Acetate (R02026). Catalysed by cystathionine gamma-synthase: metB; O-acetylhomoserine (thiol)-lyase: K5X80_09310.
  O-Acetyl-L-homoserine => L-Cystathionine. O-Acetyl-L-homoserine + L-Cysteine <=> L-Cystathionine + Acetate (R03217, EC 2.5.1.48). Catalysed by cystathionine gamma-synthase: metB.
  O-Succinyl-L-homoserine => 2-Oxobutanoate. O-Succinyl-L-homoserine + H2O <=> 2-Oxobutanoate + Succinate + Ammonia (R00999, EC 2.5.1.48). Catalysed by cystathionine gamma-synthase: metB.
  2-Oxobutanoate <=> (S)-2-Aminobutanoate. (S)-2-Aminobutanoate + 2-Oxoglutarate <=> 2-Oxobutanoate + L-Glutamate (R10991, EC 2.6.1.42). Catalysed by branched-chain amino acid aminotransferase: K5X80_08035.
  (S)-2-Aminobutanoate => gamma-L-Glutamyl-L-2-aminobutyrate. ATP + L-Glutamate + (S)-2-Aminobutanoate <=> ADP + Orthophosphate + gamma-L-Glutamyl-L-2-aminobutyrate (R10993, EC 6.3.2.2). Catalysed by glutamate---cysteine ligase: K5X80_12000.
  O-Succinyl-L-homoserine => L-Homocysteine. O-Succinyl-L-homoserine + Hydrogen sulfide <=> L-Homocysteine + Succinate (R01288, EC 2.5.1.48). Catalysed by cystathionine gamma-synthase: metB.
  L-Cysteine <=> Pyruvate. L-Cysteine + H2O <=> Hydrogen sulfide + Pyruvate + Ammonia (R00782, EC 4.4.1.13). Catalysed by cysteine-S-conjugate beta-lyase: metC.
  3-Sulfino-L-alanine => 3-Sulfinylpyruvate. 3-Sulfino-L-alanine + 2-Oxoglutarate <=> 3-Sulfinylpyruvate + L-Glutamate (R02619, EC 2.6.1.1). Catalysed by aspartate aminotransferase: K5X80_03210.
  Mercaptopyruvate => Pyruvate. Mercaptopyruvate + Thioredoxin <=> Hydrogen sulfide + Pyruvate + Thioredoxin disulfide (R03105, EC 2.8.1.2). Catalysed by thiosulfate/3-mercaptopyruvate sulfurtransferase: K5X80_08480.
  L-Cysteine <=> Mercaptopyruvate. L-Cysteine + 2-Oxoglutarate <=> Mercaptopyruvate + Glutamate (R00896, EC 2.6.1.1). Catalysed by aspartate aminotransferase: K5X80_03210.
  L-Cysteate <=> 3-Sulfopyruvate. L-Cysteate + 2-Oxoglutarate <=> 3-Sulfopyruvate + L-Glutamate (R02433, EC 2.6.1.1). Catalysed by aspartate aminotransferase: K5X80_03210.
  L-Cystine => Thiocysteine. L-Cystine + H2O <=> Pyruvate + Ammonia + Thiocysteine (R02408, EC 4.4.1.13). Catalysed by cysteine-S-conjugate beta-lyase: metC.
  O-Phospho-L-serine <=> 3-Phosphonooxypyruvate. O-Phospho-L-serine + 2-Oxoglutarate <=> 3-Phosphonooxypyruvate + L-Glutamate (R04173, EC 2.6.1.52). Catalysed by phosphoserine aminotransferase: K5X80_12250.
  3-Phosphonooxypyruvate <=> 3-Phospho-D-glycerate. 3-Phospho-D-glycerate + NAD+ <=> 3-Phosphonooxypyruvate + NADH + H+ (R01513, EC 1.1.1.95). Catalysed by D-3-phosphoglycerate dehydrogenase / 2-oxoglutarate reductase: serA (K5X80_12245).
  O-Phospho-L-serine => L-Cysteine. O-Phospho-L-serine + Hydrogen sulfide <=> L-Cysteine + Orthophosphate (R07274, EC 2.5.1.47). Catalysed by cysteine synthase: cysK, K5X80_15195.
  (2R)-3-Sulfolactate <=> 3-Sulfopyruvate. (2R)-3-Sulfolactate + NAD+ <=> 3-Sulfopyruvate + NADH + H+ (R07136, EC 1.1.1.37). Catalysed by malate dehydrogenase: mdh (K5X80_08315).

Modules complete in this genome:
  Cysteine biosynthesis, serine => cysteine (M00021)
  Methionine biosynthesis, aspartate => homoserine => methionine (M00017)
